A KEGG organism pathway
Organism: Macrococcus equipercicus (Prokaryotes > Bacteria > Bacilli > Macrococcus)
Derived from the reference map by orthology, which does not show that the pathway is active here.
Only part of this genome's gene assignments is listed here.

## Reaction sequence 1
1) Tetrahydrofolate <=> 5,10-Methylenetetrahydrofolate. 5,10-Methylenetetrahydrofolate + Glycine + H2O <=> Tetrahydrofolate + L-Serine (R00945, EC 2.1.2.1). Catalysed by glycine hydroxymethyltransferase: KFV11_10035.
2) 5,10-Methylenetetrahydrofolate <=> 5,10-Methenyltetrahydrofolate. 5,10-Methylenetetrahydrofolate + NADP+ <=> 5,10-Methenyltetrahydrofolate + NADPH (R01220, EC 1.5.1.5). Catalysed by methylenetetrahydrofolate dehydrogenase (NADP+) / methenyltetrahydrofolate cyclohydrolase: folD (KFV11_03845).
3) 5,10-Methenyltetrahydrofolate <=> 10-Formyltetrahydrofolate. 5,10-Methenyltetrahydrofolate + H2O <=> 10-Formyltetrahydrofolate + H+ (R01655, EC 3.5.4.9). Catalysed by methylenetetrahydrofolate dehydrogenase (NADP+) / methenyltetrahydrofolate cyclohydrolase: folD.
4) 10-Formyltetrahydrofolate <=> Tetrahydrofolate. Tetrahydrofolate + Formate + ATP <=> ADP + Orthophosphate + 10-Formyltetrahydrofolate (R00943, EC 6.3.4.3). Catalysed by formate--tetrahydrofolate ligase: KFV11_07945.

## Further reactions
L-Cystathionine => L-Cysteine. L-Cystathionine + H2O <=> L-Cysteine + Ammonia + 2-Oxobutanoate (R01001, EC 4.4.1.1). Catalysed by cystathionine gamma-lyase / homocysteine desulfhydrase: KFV11_10180.
L-Methionine => S-Adenosyl-L-methionine. Orthophosphate + Diphosphate + S-Adenosyl-L-methionine <=> ATP + L-Methionine + H2O (R00177, EC 2.5.1.6). Catalysed by S-adenosylmethionine synthetase: metK (KFV11_08310).
Tetrahydrofolate <=> 5,10-Methylenetetrahydrofolate. [Protein]-S8-aminomethyldihydrolipoyllysine + Tetrahydrofolate <=> Dihydrolipoylprotein + 5,10-Methylenetetrahydrofolate + Ammonia (R04125, EC 2.1.2.10). Catalysed by glycine cleavage system T protein (aminomethyltransferase): gcvT (KFV11_06535).
5,10-Methylenetetrahydrofolate <=> Dihydrofolate. dUMP + 5,10-Methylenetetrahydrofolate <=> Dihydrofolate + dTMP (R02101, EC 2.1.1.45). Catalysed by thymidylate synthase: KFV11_05965.
Dihydrofolate <=> Tetrahydrofolate. Tetrahydrofolate + NAD+ <=> Dihydrofolate + NADH + H+ (R00936, EC 1.5.1.3). Catalysed by dihydrofolate reductase: KFV11_05960.
Dihydrofolate <=> Tetrahydrofolate. Tetrahydrofolate + NADP+ <=> Dihydrofolate + NADPH + H+ (R00939, EC 1.5.1.3). Catalysed by dihydrofolate reductase: KFV11_05960.
5,10-Methenyltetrahydrofolate => Folinic acid. Folinic acid <=> 5,10-Methenyltetrahydrofolate + H2O (R02300, EC 2.1.2.10). Catalysed by glycine cleavage system T protein (aminomethyltransferase): gcvT.
Folinic acid => 5,10-Methenyltetrahydrofolate. ATP + Folinic acid + H+ <=> ADP + Orthophosphate + 5,10-Methenyltetrahydrofolate (R02301, EC 6.3.3.2). Catalysed by 5-formyltetrahydrofolate cyclo-ligase: KFV11_06615.
5,10-Methenyltetrahydrofolate => Tetrahydrofolate. 5'-Phosphoribosylglycinamide + 5,10-Methenyltetrahydrofolate + H2O <=> 5'-Phosphoribosyl-N-formylglycinamide + Tetrahydrofolate (R04326, EC 2.1.2.2). Catalysed by phosphoribosylglycinamide formyltransferase 1: purN (KFV11_03890).
10-Formyltetrahydrofolate <=> Tetrahydrofolate. 10-Formyltetrahydrofolate + 5'-Phosphoribosylglycinamide <=> Tetrahydrofolate + 5'-Phosphoribosyl-N-formylglycinamide (R04325, EC 2.1.2.2). Catalysed by phosphoribosylglycinamide formyltransferase 1: purN.
10-Formyltetrahydrofolate <=> Tetrahydrofolate. 10-Formyltetrahydrofolate + 1-(5'-Phosphoribosyl)-5-amino-4-imidazolecarboxamide <=> Tetrahydrofolate + 1-(5'-Phosphoribosyl)-5-formamido-4-imidazolecarboxamide (R04560, EC 2.1.2.3). Catalysed by phosphoribosylaminoimidazolecarboxamide formyltransferase / IMP cyclohydrolase: purH (KFV11_03895).
L-Homocysteine => L-Methionine. S-Methyl-L-methionine + L-Homocysteine <=> 2 L-Methionine (R11063, EC 2.1.1.10). Catalysed by homocysteine S-methyltransferase: mmuM (KFV11_02170).
Folate => Tetrahydrofolate. Tetrahydrofolate + 2 NAD+ <=> Folate + 2 NADH + 2 H+ (R00937, EC 1.5.1.3). Catalysed by dihydrofolate reductase: KFV11_05960.
Folate => Tetrahydrofolate. Tetrahydrofolate + 2 NADP+ <=> Folate + 2 NADPH + 2 H+ (R00940, EC 1.5.1.3). Catalysed by dihydrofolate reductase: KFV11_05960.
Folate <=> Dihydrofolate. Dihydrofolate + NAD+ <=> Folate + NADH + H+ (R02235, EC 1.5.1.3). Catalysed by dihydrofolate reductase: KFV11_05960.
Folate <=> Dihydrofolate. Dihydrofolate + NADP+ <=> Folate + NADPH + H+ (R02236, EC 1.5.1.3). Catalysed by dihydrofolate reductase: KFV11_05960.

## Other genes on the map
gcvPA (KFV11_06530): aminomethyl-transferring glycine dehydrogenase subunit GcvPA [K00282; EC 1.4.4.2]
gcvPB (KFV11_06525): aminomethyl-transferring glycine dehydrogenase subunit GcvPB [K00283; EC 1.4.4.2]
lpdA (KFV11_04005): dihydrolipoyl dehydrogenase [K00382; EC 1.8.1.4]
lpdA (KFV11_06410): dihydrolipoyl dehydrogenase [K00382; EC 1.8.1.4]
gcvH (KFV11_03150): glycine cleavage system H protein [K02437]

This pathway is One carbon pool by folate - Macrococcus equipercicus.
KEGG pathway mequ00670
Class: Metabolism > Metabolism of cofactors and vitamins

## Modules complete in this genome
Tetrahydrofolate biosynthesis, GTP => THF (M00126)
C1-unit interconversion, prokaryotes (M00140)
Glycine cleavage system (M00621)
